Pyrimidine salvage in Commensalibacter melissae AMU001

Genome GCF_003691365.1 (Alphaproteobacteria); 2 of 11 orthologous groups present.

- NrdB, Ribonucleotide reductase beta subunit (COG0208; EC 1.17.4.1): D9V35_RS07195 (WP_122124296.1, 320 aa)
  a 2'-deoxyribonucleoside 5'-diphosphate + [thioredoxin]-disulfide + H2O = a ribonucleoside 5'-diphosphate + [thioredoxin]-dithiol
- NrdA, Ribonucleotide reductase alpha subunit (COG0209; EC 1.17.4.1): D9V35_RS07205 (WP_240993354.1, 637 aa)
  a 2'-deoxyribonucleoside 5'-diphosphate + [thioredoxin]-disulfide + H2O = a ribonucleoside 5'-diphosphate + [thioredoxin]-dithiol
Not found in this genome: Cdd (COG0295), SsnA (COG0402), Upp (COG0035), PyrR (COG2065), Udk (COG0572), DeoA (COG0213), Tdk (COG1435), Udp (COG2820), URH1 (COG1957)
